Isoprenoid biosynthesis in Hyperthermus butylicus DSM 5456

Genome GCF_000015145.1 (Crenarchaeota); 6 of 18 orthologous groups present.

- GldA, Glycerol dehydrogenase (COG0371; EC 1.1.1.6): HBUT_RS08200 (WP_011822705.1, 349 aa)
- PksG, 3-hydroxy-3-methylglutaryl CoA synthase (COG3425; EC 2.3.3.10): HBUT_RS07995 (WP_011822667.1, 351 aa)
- HMG1, Hydroxymethylglutaryl-CoA reductase (COG1257; EC 1.1.1.34): HBUT_RS08015 (WP_011822671.1, 428 aa)
- ERG12, Mevalonate kinase (COG1577; EC 2.7.1.36): HBUT_RS04615 (WP_011822046.1, 316 aa)
- LldD, Isopentenyl-diphosphate delta-isomerase (COG1304; EC 5.3.3.2): HBUT_RS02800 (WP_011821717.1, 383 aa), HBUT_RS10035 (WP_267195221.1, 143 aa)
- IspA, Geranylgeranyl pyrophosphate synthase (COG0142; EC 2.5.1.10): HBUT_RS00090 (WP_011821212.1, 312 aa), HBUT_RS02805 (WP_011821718.1, 336 aa)
Not found in this genome: GlpA (COG0578), GpsA (COG0240), DAK1 (COG2376), ERG8 (COG3890), MVD1 (COG3407), Idi (COG1443), Dxr (COG0743), IspD (COG1211), IspE (COG1947), IspF (COG0245), IspG (COG0821), IspH (COG0761)
